Thiamine diphosphate biosynthesis in Fusarium gaditjirri

Class: Cofactor biosynthesis. Proteins placed by automatic annotation (unreviewed entries).

Sub-pathway: thiamine diphosphate from thiamine
Step 1 of 1: thiamine diphosphokinase (EC 2.7.6.2). Genes: FGADI_44 (A0A8H4X5G0)
  thiamine + ATP = thiamine diphosphate + AMP + H(+) [RHEA:11576]

Not placed at a step:
Member. Genes: FGADI_8702 (A0A8H4WTV0), FGADI_7531 (A0A8H4WUJ6)
  N(6)-(pyridoxal phosphate)-L-lysyl-[4-amino-5-hydroxymethyl-2-methylpyrimidine phosphate synthase] + L-histidyl-[4-amino-5-hydroxymethyl-2-methylpyrimidine phosphate synthase] + 2 Fe(3+) + 4 H2O = L-lysyl-[4-amino-5-hydroxymethyl-2-methylpyrimidine phosphate synthase] + (2S)-2-amino-5-hydroxy-4-oxopentanoyl-[4-amino-5-hydroxymethyl-2-methylpyrimidine phosphate synthase] + 4-amino-2-methyl-5-(phosphooxymethyl)pyrimidine + 3-oxopropanoate + 2 Fe(2+) + 2 H(+) [RHEA:65756]
